NAD(+) biosynthesis in Zosterops borbonicus

Class: Cofactor biosynthesis. Proteins placed by automatic annotation (unreviewed entries).

Sub-pathway: nicotinamide D-ribonucleotide from 5-phospho-alpha-D-ribose 1-diphosphate and nicotinamide
Step 1 of 1: nicotinamide phosphoribosyltransferase (EC 2.4.2.12). Genes: HGM15179_006230 (A0A8K1GL05)
  beta-nicotinamide D-ribonucleotide + diphosphate = 5-phospho-alpha-D-ribose 1-diphosphate + nicotinamide + H(+) [RHEA:16149]

Sub-pathway: nicotinate D-ribonucleotide from nicotinate
Step 1 of 1: nicotinate phosphoribosyltransferase (EC 6.3.4.21). Genes: HGM15179_014072 (A0A8K1G6W6)
  5-phospho-alpha-D-ribose 1-diphosphate + nicotinate + ATP + H2O = nicotinate beta-D-ribonucleotide + ADP + phosphate + diphosphate [RHEA:36163]

Sub-pathway: quinolinate from L-kynurenine
Step 1 of 3: kynurenine 3-monooxygenase (EC 1.14.13.9). Genes: KMO (HGM15179_003872, A0A8K1LRG5)
  L-kynurenine + NADPH + O2 + H(+) = 3-hydroxy-L-kynurenine + NADP(+) + H2O [RHEA:20545]
Step 2 of 3: kynureninase (EC 3.7.1.3). Genes: KYNU (HGM15179_004910, A0A8K1LQ52)
  L-kynurenine + H2O = anthranilate + L-alanine + H(+) [RHEA:16813]
  3-hydroxy-L-kynurenine + H2O = 3-hydroxyanthranilate + L-alanine + H(+) [RHEA:25143]
Step 3 of 3: 3-hydroxyanthranilate 3,4-dioxygenase (EC 1.13.11.6). Genes: HAAO (HGM15179_014034, A0A8K1LGF7)
  3-hydroxyanthranilate + O2 = (2Z,4Z)-2-amino-3-carboxymuconate 6-semialdehyde [RHEA:17953]

Sub-pathway: nicotinate D-ribonucleotide from quinolinate
Step 1 of 1: nicotinate-nucleotide diphosphorylase (carboxylating) (EC 2.4.2.19). Genes: HGM15179_018394 (A0A8K1LC78)
  nicotinate beta-D-ribonucleotide + CO2 + diphosphate = quinolinate + 5-phospho-alpha-D-ribose 1-diphosphate + 2 H(+) [RHEA:12733]

Sub-pathway: deamido-NAD(+) from nicotinate D-ribonucleotide
Step 1 of 1: nicotinate-nucleotide adenylyltransferase (EC 2.7.7.18); nicotinamide-nucleotide adenylyltransferase (EC 2.7.7.1). Genes: HGM15179_007656 (A0A8K1GJQ3), HGM15179_004554 (A0A8K1GSD7), HGM15179_011855 (A0A8K1LIM7)
  nicotinate beta-D-ribonucleotide + ATP + H(+) = deamido-NAD(+) + diphosphate [RHEA:22860]
  beta-nicotinamide D-ribonucleotide + ATP + H(+) = diphosphate + NAD(+) [RHEA:21360]

Sub-pathway: NAD(+) from deamido-NAD(+) (L-Gln route)
Step 1 of 1: NAD(+) synthase (glutamine-hydrolyzing) (EC 6.3.5.1). Genes: HGM15179_016674 (A0A8K1G2D2)
  deamido-NAD(+) + L-glutamine + ATP + H2O = L-glutamate + AMP + diphosphate + NAD(+) + H(+) [RHEA:24384]
